A KEGG organism pathway
Organism: Methanobrevibacter sp. YE315 (Prokaryotes > Archaea > Methanobacteriota > Methanobrevibacter)
The steps and any description are KEGG's general ones. This genome's genes are matched to them by orthology.

[Reaction sequence 1]
Step 1: Pyruvate => (R)-2-Methylmalate. Acetyl-CoA + Pyruvate + H2O <=> (R)-2-Methylmalate + CoA (R07399, EC 2.3.3.21). Catalysed by (R)-citramalate synthase: TL18_03265.
Step 2: (R)-2-Methylmalate <=> 2-Methylmaleate. (R)-2-Methylmalate <=> 2-Methylmaleate + H2O (R03896, EC 4.2.1.35). Catalysed by 3-isopropylmalate/(R)-2-methylmalate dehydratase large subunit: TL18_00280; 3-isopropylmalate/(R)-2-methylmalate dehydratase small subunit: TL18_00275.
Step 3: 2-Methylmaleate <=> D-erythro-3-Methylmalate. 2-Methylmaleate + H2O <=> D-erythro-3-Methylmalate (R03898, EC 4.2.1.35). Catalysed by 3-isopropylmalate/(R)-2-methylmalate dehydratase large subunit: TL18_00280; 3-isopropylmalate/(R)-2-methylmalate dehydratase small subunit: TL18_00275.
Step 4: D-erythro-3-Methylmalate <=> 2-Oxobutanoate. 2-Oxobutanoate + CO2 + NADH + H+ <=> D-erythro-3-Methylmalate + NAD+ (R00994, EC 1.1.1.85). Catalysed by 3-isopropylmalate dehydrogenase: TL18_00270.

[Further reactions]
- Pyruvate => (S)-2-Acetolactate. (S)-2-Acetolactate + CO2 <=> 2 Pyruvate (R00226, EC 2.2.1.6). Catalysed by acetolactate synthase I/II/III large subunit: TL18_01240, TL18_10420; acetolactate synthase I/III small subunit: TL18_10415.
- Itaconate <=> Itaconyl-CoA. ATP + Itaconate + CoA <=> ADP + Orthophosphate + Itaconyl-CoA (R02404, EC 6.2.1.5). Catalysed by succinyl-CoA synthetase alpha subunit: TL18_06180; succinyl-CoA synthetase beta subunit: TL18_08810.

This pathway is C5-Branched dibasic acid metabolism - Methanobrevibacter sp. YE315.
KEGG pathway meye00660
Class: Metabolism > Carbohydrate metabolism

[Modules complete in this genome]
- Isoleucine biosynthesis, pyruvate => 2-oxobutanoate (M00535)
